# External stimuli response > toxic compounds > arsenic > vacuolar sequestration > glutathione S-conjugate transporter

Organism: Calamus simplicifolius
Source: MapMan bin assignment (PLAZA 5.0)

Genes assigned to this bin (2):
- CALSI_Maker00035939
- CALSI_Maker00043912

Identifier: 26.7.2.4.1
Parent bin: External stimuli response > toxic compounds > arsenic > vacuolar sequestration
